S-adenosyl-L-methionine cycle

Organism: Setaria viridis
Source: Plant Reactome R-SVI-1119501; GO: L-methionine cycle (GO:0033353)

Inferred computationally, by protein orthology, from the curated rice pathway; names of forms and residue numbers follow that pathway's proteins.

Part of: Amino acid metabolism

Steps in order:

Step 1: Adenosylhomocysteinase
Reaction: AdoHcy + H2O → LHCYS + Ade-Rib
Compartment: cytosol
Catalysed by: Homologues of adenosylhomocysteinase (LOC_OS11G26850.1), adenosylhomocysteinase activity (EC 3.13.2.1)
Where:
  AdoHcy = S-adenosyl-L-homocysteine zwitterion
  LHCYS = L-homocysteine
  Ade-Rib = adenosine
  Homologues of adenosylhomocysteinase (LOC_OS11G26850.1) = any of LOC117833463, LOC117860559
Followed by: step 2

Step 2: 5-methyltetrahydropteroyltriglutamate--homocysteine S-methyltransferase
Reaction: LHCYS + 5-methyltetrahydropteroyltri-L-glutamate → L-Met + tetrahydropteroyltri-L-glutamate
Compartment: cytosol
Catalysed by: LOC117848233, 5-methyltetrahydropteroyltriglutamate-homocysteine S-methyltransferase activity (EC 2.1.1.14)
Where:
  5-methyltetrahydropteroyltri-L-glutamate = 5-methyltetrahydropteroyltri-L-glutamic acid
  L-Met = L-methionine zwitterion
  tetrahydropteroyltri-L-glutamate = tetrahydropteroyltri-L-glutamic acid
Follows, from another pathway: cystathionine beta-lyase (in Methionine biosynthesis II)
Followed by: step 3

Step 3: Methionine adenosyltransferase
Reaction: L-Met + ATP + H2O → AdoMet + Pi + PPi
Compartment: cytosol
Catalysed by: S-adenosylmethionine synthetases, methionine adenosyltransferase activity (EC 2.5.1.6)
Where:
  AdoMet = S-adenosyl-L-methionine zwitterion
  S-adenosylmethionine synthetases = any of LOC117846975, LOC117855533, LOC117857290
Leads on, in another pathway, to: 1-aminocyclopropane-1-carboxylate synthase (in Methionine salvage pathway)

Participating genes (6): LOC117833463, LOC117846975, LOC117848233, LOC117855533, LOC117857290, LOC117860559